A KEGG organism pathway
Organism: Thermobifida fusca (Prokaryotes > Bacteria > Actinomycetota > Thermobifida)
Genes are placed on KEGG's reference pathway by orthology. The organism may not use every step.

Reaction sequence 1
(1) Phosphatidylethanolamine => Phosphatidyl-N-methylethanolamine. S-Adenosyl-L-methionine + Phosphatidylethanolamine <=> S-Adenosyl-L-homocysteine + Phosphatidyl-N-methylethanolamine (R02056, EC 2.1.1.17). Catalysed by phosphatidylethanolamine/phosphatidyl-N-methylethanolamine N-methyltransferase: Tfu_0154.
(2) Phosphatidyl-N-methylethanolamine => Phosphatidyl-N-dimethylethanolamine. S-Adenosyl-L-methionine + Phosphatidyl-N-methylethanolamine <=> S-Adenosyl-L-homocysteine + Phosphatidyl-N-dimethylethanolamine (R03424, EC 2.1.1.71). Catalysed by phosphatidylethanolamine/phosphatidyl-N-methylethanolamine N-methyltransferase: Tfu_0154.
(3) Phosphatidyl-N-dimethylethanolamine => Phosphatidylcholine. S-Adenosyl-L-methionine + Phosphatidyl-N-dimethylethanolamine <=> S-Adenosyl-L-homocysteine + Phosphatidylcholine (R01320, EC 2.1.1.71). Catalysed by phosphatidylethanolamine/phosphatidyl-N-methylethanolamine N-methyltransferase: Tfu_0154.

Reaction sequence 2
(1) Phosphatidate => CDP-diacylglycerol. CTP + Phosphatidate <=> Diphosphate + CDP-diacylglycerol (R01799, EC 2.7.7.41). Catalysed by phosphatidate cytidylyltransferase: Tfu_0680.
(2) CDP-diacylglycerol => Phosphatidylserine. CDP-diacylglycerol + L-Serine <=> CMP + Phosphatidylserine (R01800, EC 2.7.8.8). Catalysed by CDP-diacylglycerol---serine O-phosphatidyltransferase: Tfu_1895.
(3) Phosphatidylserine => Phosphatidylethanolamine. Phosphatidylserine <=> Phosphatidylethanolamine + CO2 (R02055, EC 4.1.1.65). Catalysed by phosphatidylserine decarboxylase: Tfu_1894.

Further reactions
1,2-Diacyl-sn-glycerol => Phosphatidate. ATP + 1,2-Diacyl-sn-glycerol <=> ADP + Phosphatidate (R02240, EC 2.7.1.107). Catalysed by diacylglycerol kinase (ATP): Tfu_1766.
sn-Glycero-3-phosphocholine => sn-Glycerol 3-phosphate + Choline. sn-Glycero-3-phosphocholine + H2O <=> Choline + sn-Glycerol 3-phosphate (R01030, EC 3.1.4.46). Catalysed by glycerophosphoryl diester phosphodiesterase: Tfu_0245, Tfu_1757, Tfu_2540.
sn-Glycerol 3-phosphate <=> Glycerone phosphate. sn-Glycerol 3-phosphate + NAD+ <=> Glycerone phosphate + NADH + H+ (R00842, EC 1.1.1.94). Catalysed by glycerol-3-phosphate dehydrogenase (NAD(P)+): Tfu_0631.
1-Acyl-sn-glycerol 3-phosphate => Phosphatidate. Phosphatidate + CoA <=> 1-Acyl-sn-glycerol 3-phosphate + Acyl-CoA (R02241, EC 2.3.1.51). Catalysed by 1-acyl-sn-glycerol-3-phosphate acyltransferase: Tfu_1036, Tfu_1417.
Glycerone phosphate => sn-Glycerol 1-phosphate. sn-Glycerol 1-phosphate + NAD+ <=> Glycerone phosphate + NADH + H+ (R05679, EC 1.1.1.261). Catalysed by glycerol-1-phosphate dehydrogenase [NAD(P)+]: Tfu_2533.
Glycerone phosphate => sn-Glycerol 1-phosphate. sn-Glycerol 1-phosphate + NADP+ <=> Glycerone phosphate + NADPH + H+ (R05680, EC 1.1.1.261). Catalysed by glycerol-1-phosphate dehydrogenase [NAD(P)+]: Tfu_2533.
sn-Glycerol 3-phosphate <=> Glycerone phosphate. sn-Glycerol 3-phosphate + NADP+ <=> Glycerone phosphate + NADPH + H+ (R00844, EC 1.1.1.94). Catalysed by glycerol-3-phosphate dehydrogenase (NAD(P)+): Tfu_0631.
sn-Glycerol 3-phosphate <=> Glycerone phosphate. sn-Glycerol 3-phosphate + FAD <=> Glycerone phosphate + FADH2 (R00848, EC 1.1.5.3). Catalysed by glycerol-3-phosphate dehydrogenase: Tfu_2593.
sn-Glycero-3-phosphoethanolamine => Ethanolamine + sn-Glycerol 3-phosphate. sn-Glycero-3-phosphoethanolamine + H2O <=> Ethanolamine + sn-Glycerol 3-phosphate (R01470, EC 3.1.4.46). Catalysed by glycerophosphoryl diester phosphodiesterase: Tfu_0245, Tfu_1757, Tfu_2540.
CDP-diacylglycerol => Phosphatidylglycerophosphate. CDP-diacylglycerol + sn-Glycerol 3-phosphate <=> CMP + Phosphatidylglycerophosphate (R01801, EC 2.7.8.5). Catalysed by CDP-diacylglycerol---glycerol-3-phosphate 3-phosphatidyltransferase: Tfu_0796.
CDP-diacylglycerol + Phosphatidylglycerol => Cardiolipin. Phosphatidylglycerol + CDP-diacylglycerol <=> Cardiolipin + CMP (R02030, EC 2.7.8.41). Catalysed by cardiolipin synthase (CMP-forming): Tfu_1393.
Phosphatidylglycerol => Cardiolipin. 2 Phosphatidylglycerol <=> Cardiolipin + Glycerol (R07390, EC 2.7.8.-). Catalysed by cardiolipin synthase A/B: Tfu_2817.

The pathway described above: Glycerophospholipid metabolism - Thermobifida fusca
KEGG pathway tfu00564
Class: Metabolism > Lipid metabolism

Modules complete in this genome
Phosphatidylcholine (PC) biosynthesis, PE => PC (M00091)
Phosphatidylethanolamine (PE) biosynthesis, PA => PS => PE (M00093)
